MapMan bin: Chromatin organisation > nucleosome remodeling > ALC1 chromatin remodeling complex > ATPase component ALC1
Species: Allium sativum
Database: MapMan bin assignment (PLAZA 5.0)
Identifier: 12.4.5.1
Parent bin: Chromatin organisation > nucleosome remodeling > ALC1 chromatin remodeling complex

Genes assigned to this bin (1):
- Asa3G00693
